Methylglyoxal degradation in Nitrosococcus oceani ATCC 19707

Class: Secondary metabolite metabolism. Proteins placed by automatic annotation (unreviewed entries).

Sub-pathway: (R)-lactate from methylglyoxal
Step 1 of 2: lactoylglutathione lyase (EC 4.4.1.5). Genes: Noc_2681 (Q3J7R2)
  (R)-S-lactoylglutathione = methylglyoxal + glutathione [RHEA:19069]
